Propanoate degradation in Moritella marina ATCC 15381

Class: Organic acid metabolism. Proteins placed by automatic annotation (unreviewed entries).

Member: aconitate hydratase (EC 4.2.1.3); 2-methylisocitrate dehydratase (EC 4.2.1.99). Genes: acnB (FR932_19345, A0A5J6WNS9)
  citrate = D-threo-isocitrate [RHEA:10336]
  (2S,3R)-3-hydroxybutane-1,2,3-tricarboxylate = 2-methyl-cis-aconitate + H2O [RHEA:17941]
Member: methylisocitrate lyase (EC 4.1.3.30). Genes: prpB (FR932_04750, A0A5J6WK26)
  (2S,3R)-3-hydroxybutane-1,2,3-tricarboxylate = pyruvate + succinate [RHEA:16809]
